# Cep70
Organism: Mus musculus (translated from human by orthology)
Evidence: text mining, prediction, high-throughput screens or automatic expansion of pathway diagrams; not curated as such by hand
Identifier: Q6IQY5
Protein name: Centrosomal protein of 70 kDa

Text-mined or predicted regulation:
- Transcription factors without a cited paper, each regulates transcription of Cep70: Cebpa, Ctcf, Ets1, Fos, Runx1, Spi1, Tfap2c, Vdr [PAZAR, DoRothEA confidence D]; Snapc4 [ReMap, DoRothEA confidence D]; Tal1 [HOCOMOCO, PAZAR, DoRothEA confidence C]